NAD(+) biosynthesis in Phaeodactylibacter luteus

Class: Cofactor biosynthesis. Proteins placed by automatic annotation (unreviewed entries).

Sub-pathway: nicotinate D-ribonucleotide from nicotinate
Step 1 of 1: nicotinate phosphoribosyltransferase (EC 6.3.4.21). Genes: pncB (FRY97_04650, A0A5C6RX76)
  5-phospho-alpha-D-ribose 1-diphosphate + nicotinate + ATP + H2O = nicotinate beta-D-ribonucleotide + ADP + phosphate + diphosphate [RHEA:36163]

Sub-pathway: quinolinate from L-kynurenine
Step 1 of 3: kynurenine 3-monooxygenase (EC 1.14.13.9). Genes: kmo (FRY97_16755, A0A5C6RIV2)
  L-kynurenine + NADPH + O2 + H(+) = 3-hydroxy-L-kynurenine + NADP(+) + H2O [RHEA:20545]
Step 2 of 3: kynureninase (EC 3.7.1.3). Genes: kynU (FRY97_10210, A0A5C6RLN9)
  L-kynurenine + H2O = anthranilate + L-alanine + H(+) [RHEA:16813]
  3-hydroxy-L-kynurenine + H2O = 3-hydroxyanthranilate + L-alanine + H(+) [RHEA:25143]
Step 3 of 3: 3-hydroxyanthranilate 3,4-dioxygenase (EC 1.13.11.6). Genes: nbaC (FRY97_15855, A0A5C6RIJ7)
  3-hydroxyanthranilate + O2 = (2Z,4Z)-2-amino-3-carboxymuconate 6-semialdehyde [RHEA:17953]

Sub-pathway: nicotinate D-ribonucleotide from quinolinate
Step 1 of 1: nicotinate-nucleotide diphosphorylase (carboxylating) (EC 2.4.2.19). Genes: nadC (FRY97_15610, A0A5C6RI81)
  nicotinate beta-D-ribonucleotide + CO2 + diphosphate = quinolinate + 5-phospho-alpha-D-ribose 1-diphosphate + 2 H(+) [RHEA:12733]

Sub-pathway: deamido-NAD(+) from nicotinate D-ribonucleotide
Step 1 of 1: nicotinate-nucleotide adenylyltransferase (EC 2.7.7.18). Genes: nadD (FRY97_05720, A0A5C6RXI6)
  nicotinate beta-D-ribonucleotide + ATP + H(+) = deamido-NAD(+) + diphosphate [RHEA:22860]

Sub-pathway: NAD(+) from deamido-NAD(+) (L-Gln route)
Step 1 of 1: NAD(+) synthase (glutamine-hydrolyzing) (EC 6.3.5.1). Genes: nadE (FRY97_15650, A0A5C6RJL8)
  deamido-NAD(+) + L-glutamine + ATP + H2O = L-glutamate + AMP + diphosphate + NAD(+) + H(+) [RHEA:24384]
